EMBL GEMs Janibacter indicus CGMCC 1 12511: Pyrimidine metabolism
Organism: Janibacter indicus CGMCC 1 12511
3 reactions and 3 genes.
The model file names no subsystems; reactions are grouped by the subsystem or pathway that their identifiers have in BiGG, VMH, KEGG or MetaCyc, so a group may be only a fragment of its pathway.

1. DCMP deaminase (DCMPDA), EC 3.5.4.12
   DCMP + H+ + H2O ⇌ DUMP + Ammonium  (cytosol)
   Genes: WP_072623842.1

2. DCTP deaminase (DCTPD2), EC 3.5.4.13
   CTP + H+ + H2O → Ammonium + UTP  (cytosol)
   Genes: WP_084449855.1

3. Uridine kinase (ITP:Uridine) (URIK3), EC 2.7.1.48
   ITP + Uridine → H+ + IDP + UMP  (cytosol)
   Genes: WP_084450309.1

Genes: WP_072623842.1, WP_084449855.1, WP_084450309.1